Carbohydrate metabolism > starch metabolism > biosynthesis > starch synthase activities > starch synthase (SSIII)
Glycine max, MapMan bin assignment (PLAZA 5.0)

Identifier: 3.2.2.4.3
Parent bin: Carbohydrate metabolism > starch metabolism > biosynthesis > starch synthase activities

Genes assigned to this bin (3):
- LOC100790973 (starch synthase 3, chloroplastic/amyloplastic)
- LOC100797872 (starch synthase 3, chloroplastic/amyloplastic)
- LOC100801729 (starch synthase 3, chloroplastic/amyloplastic)
